Organism: Tarenaya hassleriana
Source: MapMan bin assignment (PLAZA 5.0)

Genes assigned to this bin (4):
THA.LOC104805381, THA.LOC104827668, THA.LOC109116197, THA.LOC104800344

MapMan bin: Cellular respiration > oxidative phosphorylation > cytochrome c oxidase complex > core components > component COX5c
Identifier: 2.4.5.1.5
Parent bin: Cellular respiration > oxidative phosphorylation > cytochrome c oxidase complex > core components
